FAD biosynthesis in Lysobacter silvisoli

Class: Cofactor biosynthesis. Proteins placed by automatic annotation (unreviewed entries).

Sub-pathway: FAD from FMN
Step 1 of 1: FAD synthase (EC 2.7.7.2); riboflavin kinase (EC 2.7.1.26). Genes: DX914_07620 (A0A371K4V7)
  FMN + ATP + H(+) = FAD + diphosphate [RHEA:17237]
  riboflavin + ATP = FMN + ADP + H(+) [RHEA:14357]
